# Diabetic cardiomyopathy - Pteropus vampyrus (large flying fox)
KEGG pathway pvp05415
Organism: Pteropus vampyrus (large flying fox) (Eukaryotes > Animals > Mammals > Chiroptera)
Derived from the reference map by orthology, which does not show that the pathway is active here.
Class: Human Diseases > Cardiovascular disease

Diabetic cardiomyopathy has been defined as left ventricular dysfunction that occurs among patients with diabetes mellitus independent of a recognized cause such as coronary artery disease or hypertension. The pathogenesis of diabetic cardiomyopathy broadly involves hyperglycemia, increased circulating fatty acids, and insulin resistance contributing to reactive oxygen species (ROS) generation, mitochondrial dysfunction, impaired calcium metabolism, Renin-Angiotensin System (RAS) activation, and altered substrate metabolism. These effects result in cardiac fibrosis, hypertrophy, cardiomyocyte death, contractile dysfunction, endothelial cell damage and eventually heart failure. In the process of cardiac fibrosis, cardiac fibroblasts are the final effector cell.

Interactions and regulation (reference wiring, genes placed by orthology)
  UDP-N-acetyl-alpha-D-glucosamine activates CAMK2G group (CAMK2G, CAMK2A, CAMK2D, CAMK2B), TNNI3 and PLN.
  UDP-N-acetyl-alpha-D-glucosamine inhibits SP1.
  SP1 indirectly activates ATP2A2/ATP2A3/ATP2A1.
  105308818 [PRKCB] indirectly activates NFKB1/RELA.
  NFKB1/RELA induces expression of MMP2/MMP9, COL1A2/COL1A1/COL3A1 and TGFB1/TGFB2/TGFB3.
  NFKB1/RELA indirectly activates AGT, REN and CMA1.
  [Protein]-N(epsilon)-(carboxymethyl)lysine/[Protein]-N(epsilon)-(carboxyethyl)lysine/[Protein]-pyrraline indirectly activates NFKB1/RELA.
  [Protein]-N(epsilon)-(carboxymethyl)lysine/[Protein]-N(epsilon)-(carboxyethyl)lysine/[Protein]-pyrraline activates AGER.
  AGER indirectly activates MAPK14/MAPK13/105308283 [P38], the complex of CYBB + 105299919 [CYBA] + NCF1 + NCF2 + RAC1/RAC2 + NCF4/105310426 [NCF4], NFKB1/RELA and MAPK8/MAPK10/MAPK9.
  REN activates Angiotensin I.
  Hydrogen peroxide/Superoxide indirectly activates NFKB1/RELA.
  CMA1 activates Angiotensin II.
  AGTR1 indirectly activates the complex of CYBB + 105299919 [CYBA] + NCF1 + NCF2 + RAC1/RAC2 + NCF4/105310426 [NCF4].
  Fatty acid activates PPARA.
  PPARA induces expression of CPT1B, PDK4/PDK2/PDK3 and CD36.
  INSR activates IRS1 by phosphorylation.
  IRS1 has lost its interaction with PIK3CD group (PIK3CD, PIK3CA, PIK3CB, PIK3R2, PIK3R1, 105297140 [PIK3R1_2_3]).
  PIK3CD group has lost its interaction with Phosphatidylinositol-3,4,5-trisphosphate.
  Phosphatidylinositol-3,4,5-trisphosphate activates AKT3/AKT1/105300159 [AKT].
  AKT3/AKT1/105300159 [AKT] indirectly activates MTOR.
  AKT3/AKT1/105300159 [AKT] activates TBC1D4 by phosphorylation.
  AKT3/AKT1/105300159 [AKT] has lost its interaction with GSK3B.
  GSK3B inhibits GYS1/GYS2 by phosphorylation.
  GYS1/GYS2 activates Starch.
  PTEN inhibits Phosphatidylinositol-3,4,5-trisphosphate by dephosphorylation.
  N-Acylsphingosine activates PRKCA/PRKCD, PTPA, PPP1CC/PPP1CB/PPP1CA, CTSD/105311653 [CTSD]/105311654 [CTSD] and PRKCZ.
  PRKCA/PRKCD inhibits IRS1 by phosphorylation.
  PDK4/PDK2/PDK3 inhibits PDHA2/PDHA1/PDHB.
  Hydrogen peroxide activates VDAC1 group (VDAC1, VDAC2, VDAC3, SLC25A31, SLC25A4, SLC25A5, PPIF, 105295516 [SLC25A4S], 105308002 [SLC25A4S]).
  Hydrogen peroxide/Superoxide indirectly activates PRKCA/PRKCG/105308818 [PRKCB].
  PRKCA/PRKCG/105308818 [PRKCB] indirectly inhibits NOS3.
  NOS3 activates Nitric oxide.
  UDP-N-acetyl-alpha-D-glucosamine inhibits NOS3.
  PARP1 inhibits GAPDH group (GAPDH, 105294854 [GAPDH], 105301553 [GAPDH], 105306877 [GAPDH]).
  TGFB1/TGFB2/TGFB3 activates TGFBR1/TGFBR2.
  TGFBR1/TGFBR2 activates SMAD2/SMAD3.
  SMAD2/SMAD3 induces expression of TGFB1/TGFB2/TGFB3, COL1A2/COL1A1/COL3A1 and MMP2/MMP9.
  105297764 [ACE]/105297765 [ACE] activates Angiotensin II.
  Angiotensin II activates AGTR1.
  AGTR1 indirectly activates PLCB2 group (PLCB2, PLCB3, PLCB4, PLCB1).
  D-Glucose indirectly activates 105308818 [PRKCB].
  105308818 [PRKCB] indirectly activates TGFB1/TGFB2/TGFB3, COL1A2/COL1A1/COL3A1 and MMP2/MMP9.
  Diacylglycerol activates PLCB2 group and 105308818 [PRKCB].
  D-Glucose indirectly inhibits G6PD.
  G6PD has lost its interaction with NADPH.
  GSR has lost its interaction with Glutathione.

Genes
  NCF4 (105288306): neutrophil cytosol factor 4 [K08012]
  PLCB2 (105288781): 1-phosphatidylinositol 4,5-bisphosphate phosphodiesterase beta-2 [K05858; EC 3.1.4.11]
  CAMK2G (105288866): calcium/calmodulin-dependent protein kinase type II subunit gamma isoform X2 [K04515; EC 2.7.11.17]
  VDAC2 (105288878): voltage-dependent anion-selective channel protein 2 [K15040]
  MAPK8 (105288933): mitogen-activated protein kinase 8 isoform X1 [K04440; EC 2.7.11.24]
  PPIF (105288974): peptidyl-prolyl cis-trans isomerase F, mitochondrial [K09565; EC 5.2.1.8]
  ATP2A2 (105289209): sarcoplasmic/endoplasmic reticulum calcium ATPase 2 [K05853; EC 7.2.2.10]
  PPP1CC (105289220): serine/threonine-protein phosphatase PP1-gamma catalytic subunit [K06269; EC 3.1.3.16]
  105289274: cytochrome c oxidase subunit 6a [K02266]
  PDHA2 (105289542): pyruvate dehydrogenase E1 component subunit alpha, testis-specific form, mitochondrial isoform X1 [K00161; EC 1.2.4.1]
  COL3A1 (105289568): collagen alpha-1(III) chain [K19720]
  MAPK10 (105289628): mitogen-activated protein kinase 10 [K04440; EC 2.7.11.24]
  NDUFS3 (105290042): NADH dehydrogenase [ubiquinone] iron-sulfur protein 3, mitochondrial isoform X1 [K03936; EC 7.1.1.2]
  NDUFA5 (105290165): NADH dehydrogenase [ubiquinone] 1 alpha subcomplex subunit 5 isoform X2 [K03949]
  ATP5MC3 (105290188): ATP synthase F(0) complex subunit C3, mitochondrial [K02128]
  ATP5PF (105290810): ATP synthase-coupling factor 6, mitochondrial [K02131]
  PLN (105291172): cardiac phospholamban [K05852]
  SLC2A4 (105291195): solute carrier family 2, facilitated glucose transporter member 4 [K07191]
  NDUFB2 (105291606): NADH dehydrogenase [ubiquinone] 1 beta subcomplex subunit 2, mitochondrial [K03958]
  ATP5F1C (105291714): ATP synthase subunit gamma, mitochondrial [K02136]
  ATP2A3 (105291989): sarcoplasmic/endoplasmic reticulum calcium ATPase 3 [K05853; EC 7.2.2.10]
  MMP2 (105292047): 72 kDa type IV collagenase [K01398; EC 3.4.24.24]
  TGFBR2 (105292451): TGF-beta receptor type-2 isoform X1 [K04388; EC 2.7.11.30]
  NDUFB9 (105292546): NADH dehydrogenase [ubiquinone] 1 beta subcomplex subunit 9 isoform X1 [K03965]
  PARP1 (105292609): LOW QUALITY PROTEIN: poly [ADP-ribose] polymerase 1 [K24070; EC 2.4.2.30]
  SMAD2 (105292640): mothers against decapentaplegic homolog 2 isoform X3 [K04500]
  NDUFA8 (105292672): NADH dehydrogenase [ubiquinone] 1 alpha subcomplex subunit 8 [K03952]
  ATP5F1A (105292810): ATP synthase subunit alpha, mitochondrial [K02132]
  COX7A2L (105292938): cytochrome c oxidase subunit 7a [K02270]
  NFKB1 (105293029): nuclear factor NF-kappa-B p105 subunit isoform X1 [K02580]
  PTEN (105293112): phosphatidylinositol 3,4,5-trisphosphate 3-phosphatase and dual-specificity protein phosphatase PTEN isoform X2 [K01110; EC 3.1.3.16, 3.1.3.48, 3.1.3.67]
  NDUFA9 (105293278): NADH dehydrogenase [ubiquinone] 1 alpha subcomplex subunit 9, mitochondrial [K03953]
  ATP5PD (105293340): ATP synthase subunit d, mitochondrial [K02138]
  SLC25A31 (105293469): ADP/ATP translocase 4 [K05863]
  VDAC1 (105293648): voltage-dependent anion-selective channel protein 1 [K05862]
  105293916: cytochrome c oxidase subunit 7b [K02271]
  PDHA1 (105294027): pyruvate dehydrogenase E1 component subunit alpha, somatic form, mitochondrial [K00161; EC 1.2.4.1]
  COXFA4 (105294061): cytochrome c oxidase subunit NDUFA4 [K03948]
  PDK4 (105294259): pyruvate dehydrogenase kinase, isozyme 4 [K00898; EC 2.7.11.2]
  SDHB (105294330): succinate dehydrogenase [ubiquinone] iron-sulfur subunit, mitochondrial [K00235; EC 1.3.5.1]
  COL1A2 (105294361): collagen alpha-2(I) chain [K06236]
  MTOR (105294429): serine/threonine-protein kinase mTOR [K07203; EC 2.7.11.1]
  RAC1 (105294623): LOW QUALITY PROTEIN: ras-related C3 botulinum toxin substrate 1 [K04392]
  SLC25A4 (105294703): ADP/ATP translocase 1 [K05863]
  IRS1 (105294748): insulin receptor substrate 1 [K16172]
  105294854: LOW QUALITY PROTEIN: glyceraldehyde-3-phosphate dehydrogenase-like [K00134; EC 1.2.1.12]
  PTPA (105294887): serine/threonine-protein phosphatase 2A activator [K17605]
  105294928: cytochrome c oxidase subunit 7b [K02271]
  AGTR1 (105294948): type-1 angiotensin II receptor [K04166]
  NCF2 (105295040): neutrophil cytosol factor 2 [K08010]
  PDK2 (105295410): pyruvate dehydrogenase kinase, isozyme 2 [K00898; EC 2.7.11.2]
  COL1A1 (105295430): collagen alpha-1(I) chain [K06236]
  105295516: ADP/ATP translocase 3-like [K05863]
  CD36 (105295518): platelet glycoprotein 4 [K06259]
  SDHD (105295633): succinate dehydrogenase [ubiquinone] cytochrome b small subunit, mitochondrial isoform X1 [K00237]
  GFPT1 (105295797): glutamine--fructose-6-phosphate aminotransferase [isomerizing] 1 [K00820; EC 2.6.1.16]
  ATP5PO (105295843): ATP synthase subunit O, mitochondrial [K02137]
  GAPDH (105295969): glyceraldehyde-3-phosphate dehydrogenase [K00134; EC 1.2.1.12]
  NDUFA12 (105295986): NADH dehydrogenase [ubiquinone] 1 alpha subcomplex subunit 12 [K11352]
  ATP5F1E (105296096): ATP synthase subunit epsilon, mitochondrial [K02135]
  TGFB2 (105296163): transforming growth factor beta-2 isoform X1 [K13376]
  NDUFV2 (105296192): NADH dehydrogenase [ubiquinone] flavoprotein 2, mitochondrial [K03943; EC 7.1.1.2]
  TGFBR1 (105296245): TGF-beta receptor type-1 isoform X1 [K04674; EC 2.7.11.30]
  NDUFA13 (105296558): NADH dehydrogenase [ubiquinone] 1 alpha subcomplex subunit 13 isoform X2 [K11353]
  PIK3R2 (105296605): phosphatidylinositol 3-kinase regulatory subunit beta [K02649]
  ATP5PB (105296904): ATP synthase F(0) complex subunit B1, mitochondrial [K02127]
  105297140: phosphatidylinositol 3-kinase regulatory subunit gamma isoform X1 [K02649]
  105297147: ubiquinol-cytochrome c reductase subunit 6 [K00416]
  105297603: NADH dehydrogenase (ubiquinone) 1 subunit C2 [K03968]
  PRKCA (105297702): protein kinase C alpha type isoform X1 [K02677; EC 2.7.11.13]
  105297764: angiotensin-converting enzyme-like protein Ace3 [K01283; EC 3.4.15.1]
  105297765: angiotensin-converting enzyme isoform X1 [K01283; EC 3.4.15.1]
  105297836: cytochrome c oxidase subunit 8 [K02273]
  PLCB3 (105297846): 1-phosphatidylinositol 4,5-bisphosphate phosphodiesterase beta-3 [K05858; EC 3.1.4.11]
  RELA (105297999): transcription factor p65 [K04735]
  NDUFA6 (105298025): NADH dehydrogenase [ubiquinone] 1 alpha subcomplex subunit 6 [K03950]
  NDUFB3 (105298131): NADH dehydrogenase [ubiquinone] 1 beta subcomplex subunit 3 isoform X1 [K03959]
  MMP9 (105298192): matrix metalloproteinase-9 [K01403; EC 3.4.24.35]
  NDUFS1 (105298415): NADH-ubiquinone oxidoreductase 75 kDa subunit, mitochondrial [K03934; EC 7.1.1.2]
  TBC1D4 (105298481): TBC1 domain family member 4 isoform X1 [K17902]
  AKT3 (105298702): RAC-gamma serine/threonine-protein kinase isoform X1 [K04456; EC 2.7.11.1]
  PLCB4 (105298737): 1-phosphatidylinositol 4,5-bisphosphate phosphodiesterase beta-4 isoform X1 [K05858; EC 3.1.4.11]
  105298839: cytochrome c oxidase subunit 4 [K02263]
  CPT2 (105298970): carnitine O-palmitoyltransferase 2, mitochondrial isoform X2 [K08766; EC 2.3.1.21]
  PPP1CB (105299132): serine/threonine-protein phosphatase PP1-beta catalytic subunit isoform X1 [K06269; EC 3.1.3.16]
  TGFB3 (105299206): transforming growth factor beta-3 [K13377]
  PIK3R1 (105299371): phosphatidylinositol 3-kinase regulatory subunit alpha isoform X3 [K02649]
  CAMK2A (105299441): calcium/calmodulin-dependent protein kinase type II subunit alpha [K04515; EC 2.7.11.17]
  PLCB1 (105299444): 1-phosphatidylinositol 4,5-bisphosphate phosphodiesterase beta-1 [K05858; EC 3.1.4.11]
  CTSD (105299530): cathepsin D [K01379; EC 3.4.23.5]
  NCF1 (105299667): neutrophil cytosol factor 1 isoform X1 [K08011]
  PDHB (105299839): pyruvate dehydrogenase E1 component subunit beta, mitochondrial [K00162; EC 1.2.4.1]
  105299919: cytochrome b-245 light chain [K08009]
  MAPK9 (105299978): mitogen-activated protein kinase 9 isoform X1 [K04440; EC 2.7.11.24]
  GFPT2 (105299979): glutamine--fructose-6-phosphate aminotransferase [isomerizing] 2 [K00820; EC 2.6.1.16]
  105300159: RAC-beta serine/threonine-protein kinase isoform X2 [K04456; EC 2.7.11.1]
  VDAC3 (105300538): voltage-dependent anion-selective channel protein 3 isoform X1 [K15041]
  105300597: ubiquinol-cytochrome c reductase subunit 7 [K00417]
  REN (105300684): renin [K01380; EC 3.4.23.15]
  NDUFB1 (105300789): NADH dehydrogenase [ubiquinone] 1 beta subcomplex subunit 1 isoform X2 [K03957]
  GSR (105300845): glutathione reductase, mitochondrial [K00383; EC 1.8.1.7]
  NDUFB4 (105300868): NADH dehydrogenase [ubiquinone] 1 beta subcomplex subunit 4 [K03960]
  105300922: ubiquinol-cytochrome c reductase subunit 9 [K00419]
  MAPK14 (105301035): mitogen-activated protein kinase 14 isoform X1 [K04441; EC 2.7.11.24]
  MAPK13 (105301036): mitogen-activated protein kinase 13 [K04441; EC 2.7.11.24]
  NDUFA11 (105301070): NADH dehydrogenase [ubiquinone] 1 alpha subcomplex subunit 11 [K03956]
  105301194: cytochrome b-c1 complex subunit Rieske, mitochondrial [K00411; EC 7.1.1.8]
  GSK3B (105301304): glycogen synthase kinase-3 beta isoform X1 [K03083; EC 2.7.11.26]
  NDUFS6 (105301308): NADH dehydrogenase [ubiquinone] iron-sulfur protein 6, mitochondrial [K03939]
  SDHA (105301309): succinate dehydrogenase [ubiquinone] flavoprotein subunit, mitochondrial [K00234; EC 1.3.5.1]
  MPC2 (105301498): mitochondrial pyruvate carrier 2 [K22139]
  105301553: LOW QUALITY PROTEIN: glyceraldehyde-3-phosphate dehydrogenase-like [K00134; EC 1.2.1.12]
  NDUFAB1 (105301667): acyl carrier protein, mitochondrial [K03955]
  GYS1 (105301759): glycogen [starch] synthase, muscle [K00693; EC 2.4.1.11]
  105301970: ubiquinol-cytochrome c reductase cytochrome c1 subunit [K00413]
  PPARA (105302046): peroxisome proliferator-activated receptor alpha isoform X1 [K07294]
  105302219: ubiquinol-cytochrome c reductase subunit 10 [K00420]
  NDUFS7 (105302238): NADH dehydrogenase [ubiquinone] iron-sulfur protein 7, mitochondrial isoform X2 [K03940; EC 7.1.1.2]
  105302414: ubiquinol-cytochrome c reductase core subunit 1 [K00414]
  G6PD (105302504): glucose-6-phosphate 1-dehydrogenase isoform X1 [K00036; EC 1.1.1.49, 1.1.1.363]
  COXFA4L2 (105302549): NADH dehydrogenase [ubiquinone] 1 alpha subcomplex subunit 4-like 2 isoform X2 [K03948]
  ATP5F1B (105302566): ATP synthase subunit beta, mitochondrial [K02133; EC 7.1.2.2]
  ATP5MC2 (105302646): ATP synthase F(0) complex subunit C2, mitochondrial [K02128]
  SP1 (105302655): transcription factor Sp1 isoform X1 [K04684]
  CAMK2D (105302767): calcium/calmodulin-dependent protein kinase type II subunit delta [K04515; EC 2.7.11.17]
  105302898: cytochrome c oxidase subunit 6c [K02268]
  NDUFB10 (105303324): NADH dehydrogenase [ubiquinone] 1 beta subcomplex subunit 10 isoform X1 [K03966]
  NDUFS2 (105303396): NADH dehydrogenase [ubiquinone] iron-sulfur protein 2, mitochondrial [K03935; EC 7.1.1.2]
  SDHC (105303403): succinate dehydrogenase cytochrome b560 subunit, mitochondrial [K00236]
  PRKCZ (105303610): LOW QUALITY PROTEIN: protein kinase C zeta type [K18952; EC 2.7.11.13]
  NOS3 (105303769): nitric oxide synthase, endothelial [K13242; EC 1.14.13.39]
  AKT1 (105303899): RAC-alpha serine/threonine-protein kinase [K04456; EC 2.7.11.1]
  105303918: cytochrome c oxidase subunit 7c [K02272]
  SLC2A1 (105304017): solute carrier family 2, facilitated glucose transporter member 1 isoform X1 [K07299]
  PRKCD (105304348): protein kinase C delta type isoform X1 [K06068; EC 2.7.11.13]
  105304499: cytochrome c oxidase subunit 6a [K02266]
  ATP2A1 (105304583): sarcoplasmic/endoplasmic reticulum calcium ATPase 1 [K05853; EC 7.2.2.10]
  NDUFB8 (105304627): NADH dehydrogenase [ubiquinone] 1 beta subcomplex subunit 8, mitochondrial [K03964]
  105304910: cytochrome c oxidase subunit 6b [K02267]
  TNNI3 (105304920): troponin I, cardiac muscle [K12044]
  NDUFA10 (105305214): NADH dehydrogenase [ubiquinone] 1 alpha subcomplex subunit 10, mitochondrial [K03954]
  AGER (105305278): advanced glycosylation end product-specific receptor isoform X9 [K19722]
  NDUFV3 (105305394): NADH dehydrogenase [ubiquinone] flavoprotein 3, mitochondrial [K03944]
  NDUFB11 (105305449): NADH dehydrogenase [ubiquinone] 1 beta subcomplex subunit 11, mitochondrial [K11351]
  105305502: cytochrome c oxidase subunit 4 [K02263]
  SLC25A5 (105305546): ADP/ATP translocase 2 [K05863]
  NDUFA1 (105305558): NADH dehydrogenase [ubiquinone] 1 alpha subcomplex subunit 1 [K03945]
  NDUFS4 (105305799): NADH dehydrogenase [ubiquinone] iron-sulfur protein 4, mitochondrial isoform X2 [K03937]
  MPC1L (105305916): mitochondrial pyruvate carrier 1-like protein [K22138]
  AGT (105306022): angiotensinogen [K09821]
  105306053: ubiquinol-cytochrome c reductase core subunit 2 [K00415]
  NDUFS5 (105306380): NADH dehydrogenase [ubiquinone] iron-sulfur protein 5 [K03938]
  NDUFB6 (105306407): NADH dehydrogenase [ubiquinone] 1 beta subcomplex subunit 6 isoform X1 [K03962]
  GYS2 (105306545): glycogen [starch] synthase, liver [K00693; EC 2.4.1.11]
  NDUFV1 (105306559): NADH dehydrogenase [ubiquinone] flavoprotein 1, mitochondrial isoform X1 [K03942; EC 7.1.1.2]
  NDUFS8 (105306564): NADH dehydrogenase [ubiquinone] iron-sulfur protein 8, mitochondrial isoform X1 [K03941; EC 7.1.1.2]
  105306643: cytochrome c oxidase subunit 6b [K02267]
  105306783: cytochrome c oxidase subunit 5b [K02265]
  105306845: cytochrome c oxidase subunit 5a [K02264]
  105306877: LOW QUALITY PROTEIN: glyceraldehyde-3-phosphate dehydrogenase-like [K00134; EC 1.2.1.12]
  NDUFA2 (105306976): NADH dehydrogenase [ubiquinone] 1 alpha subcomplex subunit 2 [K03946]
  PDK3 (105307095): pyruvate dehydrogenase kinase, isozyme 3 isoform X1 [K00898; EC 2.7.11.2]
  PIK3CD (105307215): phosphatidylinositol 4,5-bisphosphate 3-kinase catalytic subunit delta isoform isoform X1 [K00922; EC 2.7.1.153]
  ATP5MC1 (105307242): ATP synthase F(0) complex subunit C1, mitochondrial [K02128]
  MPC1 (105307368): mitochondrial pyruvate carrier 1 isoform X1 [K22138]
  INSR (105307438): insulin receptor [K04527; EC 2.7.10.1]
  NDUFB5 (105307507): NADH dehydrogenase [ubiquinone] 1 beta subcomplex subunit 5, mitochondrial [K03961]
  PIK3CA (105307575): phosphatidylinositol 4,5-bisphosphate 3-kinase catalytic subunit alpha isoform [K00922; EC 2.7.1.153]
  NDUFA7 (105307710): NADH dehydrogenase [ubiquinone] 1 alpha subcomplex subunit 7 [K03951]
  105307875: cytochrome c oxidase subunit 7a [K02270]
  105307890: cytochrome c oxidase subunit 7a [K02270]
  TGFB1 (105307945): transforming growth factor beta-1 [K13375]
  105308002: ADP/ATP translocase 3 [K05863]
  CPT1B (105308270): carnitine O-palmitoyltransferase 1, muscle isoform isoform X1 [K19523; EC 2.3.1.21]
  105308283: mitogen-activated protein kinase 11 isoform X2 [K04441; EC 2.7.11.24]
  NDUFB7 (105308512): NADH dehydrogenase [ubiquinone] 1 beta subcomplex subunit 7 [K03963]
  CYBB (105308561): cytochrome b-245 heavy chain [K21421; EC 1.-.-.-]
  CAMK2B (105308762): calcium/calmodulin-dependent protein kinase type II subunit beta [K04515; EC 2.7.11.17]
  105308818: protein kinase C beta type [K19662; EC 2.7.11.13]
  105308883: cytochrome c oxidase subunit 7b [K02271]
  PIK3CB (105308956): phosphatidylinositol 4,5-bisphosphate 3-kinase catalytic subunit beta isoform isoform X2 [K00922; EC 2.7.1.153]
  CMA1 (105309412): LOW QUALITY PROTEIN: chymase [K01329; EC 3.4.21.39]
  PRKCG (105309462): protein kinase C gamma type [K19663; EC 2.7.11.13]
  NDUFA3 (105309466): NADH dehydrogenase [ubiquinone] 1 alpha subcomplex subunit 3 [K03947]
  SMAD3 (105309746): mothers against decapentaplegic homolog 3 [K23605]
  PPP1CA (105309924): serine/threonine-protein phosphatase PP1-alpha catalytic subunit [K06269; EC 3.1.3.16]
  105310426: neutrophil cytosol factor 4-like [K08012]
  105311019: ubiquinol-cytochrome c reductase subunit 8 [K00418]
  105311066: NADH dehydrogenase (ubiquinone) 1 alpha subcomplex subunit 10 [K03954]
  RAC2 (105311532): ras-related C3 botulinum toxin substrate 2 isoform X2 [K07860]
  105311653: cathepsin D-like [K01379; EC 3.4.23.5]
  105311654: uncharacterized protein LOC105311654 [K01379; EC 3.4.23.5]
  111734519: NADH dehydrogenase (ubiquinone) Fe-S protein 6 [K03939]
  111742157: NADH dehydrogenase (ubiquinone) flavoprotein 3 [K03944]

Compounds on the reference map, across all species
H2O; ATP; NADPH; NADP+; Pyruvate; Acetyl-CoA; Hydrogen peroxide; D-Glucose; UDP-N-acetyl-alpha-D-glucosamine; Glutathione; Calcium cation; D-Fructose 6-phosphate; D-Glucose 6-phosphate; D-Fructose; D-Glyceraldehyde 3-phosphate; Glutathione disulfide; Fatty acid; Diacylglycerol; N-Acylsphingosine; 3-Phospho-D-glyceroyl phosphate; L-Carnitine; D-Glucosamine 6-phosphate; Starch; Nitric oxide; Methylglyoxal; Superoxide; D-Sorbitol; Angiotensin I; Angiotensin II; Long-chain acyl-CoA; Phosphatidylinositol-3,4,5-trisphosphate; alpha-D-Glucosamine 1-phosphate; Hydroxyl radical; [Protein]-N(epsilon)-(carboxymethyl)lysine; [Protein]-N(epsilon)-(carboxyethyl)lysine; [Protein]-pyrraline; [Protein]-pentosidine; Fructose 3-phosphate; 3-Deoxyglucosone

Diseases
  Diabetic cardiomyopathy (H02498)

Related pathways
  Glycolysis / Gluconeogenesis; Citrate cycle (TCA cycle); Oxidative phosphorylation; Amino sugar and nucleotide sugar metabolism; PPAR signaling pathway; Sphingolipid signaling pathway; mTOR signaling pathway; Apoptosis; Cardiac muscle contraction; TGF-beta signaling pathway; Renin-angiotensin system; Insulin signaling pathway; Type II diabetes mellitus; Insulin resistance; AGE-RAGE signaling pathway in diabetic complications; Type I diabetes mellitus
